A KEGG organism pathway
Organism: Thermocrinis ruber (Prokaryotes > Bacteria > Aquificota > Thermocrinis)
Projected from a reference pathway through KEGG orthologs, so not all of it need apply to this organism.

## Reaction sequence 1
1. Pantothenate => D-4'-Phosphopantothenate. ATP + Pantothenate <=> ADP + D-4'-Phosphopantothenate (R03018, EC 2.7.1.33). Catalysed by type III pantothenate kinase: THERU_02955.
2. D-4'-Phosphopantothenate => (R)-4'-Phosphopantothenoyl-L-cysteine. CTP + D-4'-Phosphopantothenate + L-Cysteine <=> CMP + Diphosphate + (R)-4'-Phosphopantothenoyl-L-cysteine (R04231, EC 6.3.2.5). Catalysed by phosphopantothenoylcysteine decarboxylase / phosphopantothenate---cysteine ligase: THERU_01630.
3. (R)-4'-Phosphopantothenoyl-L-cysteine => Pantetheine 4'-phosphate. (R)-4'-Phosphopantothenoyl-L-cysteine <=> Pantetheine 4'-phosphate + CO2 (R03269, EC 4.1.1.36). Catalysed by phosphopantothenoylcysteine decarboxylase / phosphopantothenate---cysteine ligase: THERU_01630.
4. Pantetheine 4'-phosphate <=> Dephospho-CoA. ATP + Pantetheine 4'-phosphate <=> Diphosphate + Dephospho-CoA (R03035, EC 2.7.7.3). Catalysed by pantetheine-phosphate adenylyltransferase: THERU_07480.
5. Dephospho-CoA => CoA. ATP + Dephospho-CoA <=> ADP + CoA (R00130, EC 2.7.1.24). Catalysed by dephospho-CoA kinase: THERU_05820.

## Reaction sequence 2 (genes listed for only part of it)
1. L-Valine <=> 3-Methyl-2-oxobutanoic acid. L-Valine + 2-Oxoglutarate <=> 3-Methyl-2-oxobutanoic acid + L-Glutamate (R01214, EC 2.6.1.42). Catalysed by branched-chain amino acid aminotransferase: THERU_07815.
2. 3-Methyl-2-oxobutanoic acid => 2-Dehydropantoate. 5,10-Methylenetetrahydrofolate + 3-Methyl-2-oxobutanoic acid + H2O <=> Tetrahydrofolate + 2-Dehydropantoate (R01226, EC 2.1.2.11). Catalysed by 3-methyl-2-oxobutanoate hydroxymethyltransferase: THERU_04495.
3. 2-Dehydropantoate <=> (R)-Pantoate. Reaction R02472. No gene is listed for this step.
4. New starting compound: L-Aspartate => beta-Alanine. L-Aspartate <=> beta-Alanine + CO2 (R00489, EC 4.1.1.11). Catalysed by aspartate 1-decarboxylase: THERU_00310.
5. (R)-Pantoate + beta-Alanine => Pantothenate. ATP + (R)-Pantoate + beta-Alanine <=> AMP + Diphosphate + Pantothenate (R02473, EC 6.3.2.1). Catalysed by pantoate--beta-alanine ligase: THERU_01785.

## Further reactions
* Pantetheine 4'-phosphate <=> Dephospho-CoA. Dephospho-CoA + H2O <=> Pantetheine 4'-phosphate + AMP (R03036, EC 3.6.1.9). Catalysed by nucleoside triphosphate diphosphatase: mazG (THERU_06920).
* CoA + Apo-[acyl-carrier protein] => Acyl-carrier protein + Adenosine 3',5'-bisphosphate. CoA + Apo-[acyl-carrier protein] <=> Adenosine 3',5'-bisphosphate + Acyl-carrier protein (R01625, EC 2.7.8.7). Catalysed by holo-[acyl-carrier protein] synthase: THERU_03755.
* Pyruvate => (S)-2-Acetolactate. (S)-2-Acetolactate + CO2 <=> 2 Pyruvate (R00226, EC 2.2.1.6). Catalysed by acetolactate synthase I/II/III large subunit: THERU_02845; acetolactate synthase I/III small subunit: THERU_03265.
* (S)-2-Acetolactate => (R)-2,3-Dihydroxy-3-methylbutanoate. (R)-2,3-Dihydroxy-3-methylbutanoate + NADP+ <=> (S)-2-Acetolactate + NADPH + H+ (R04439, EC 1.1.1.86). Catalysed by ketol-acid reductoisomerase: THERU_03030.
* (R)-2,3-Dihydroxy-3-methylbutanoate => 3-Methyl-2-oxobutanoic acid. (R)-2,3-Dihydroxy-3-methylbutanoate <=> 3-Methyl-2-oxobutanoic acid + H2O (R04441, EC 4.2.1.9). Catalysed by dihydroxy-acid dehydratase: THERU_01875.
* Pantetheine => Pantetheine 4'-phosphate. ATP + Pantetheine <=> ADP + Pantetheine 4'-phosphate (R02971, EC 2.7.1.33). Catalysed by type III pantothenate kinase: THERU_02955.
* N-((R)-Pantothenoyl)-L-cysteine => (R)-4'-Phosphopantothenoyl-L-cysteine. ATP + N-((R)-Pantothenoyl)-L-cysteine <=> ADP + (R)-4'-Phosphopantothenoyl-L-cysteine (R04391, EC 2.7.1.33). Catalysed by type III pantothenate kinase: THERU_02955.

Name of this pathway: Pantothenate and CoA biosynthesis - Thermocrinis ruber
KEGG pathway trd00770
Class: Metabolism > Metabolism of cofactors and vitamins

## Modules complete in this genome
* Valine/isoleucine biosynthesis, pyruvate => valine / 2-oxobutanoate => isoleucine (M00019)
* Coenzyme A biosynthesis, pantothenate => CoA (M00120)
